A KEGG organism pathway
Organism: Vibrio atlanticus (Prokaryotes > Bacteria > other Gammaproteobacteria > Vibrio)
Projected from a reference pathway through KEGG orthologs, so not all of it need apply to this organism.

Reaction sequence 1:
1. Oxaloacetate + Propanoyl-CoA <=> 2-Methylcitrate. 2-Methylcitrate + CoA <=> Propanoyl-CoA + Oxaloacetate + H2O (R00931, EC 2.3.3.5). Catalysed by 2-methylcitrate synthase: VS_1344.
2. 2-Methylcitrate => 2-Methyl-trans-aconitate. 2-Methylcitrate <=> 2-Methyl-trans-aconitate + H2O (R11263, EC 4.2.1.117). Catalysed by 2-methylcitrate dehydratase (2-methyl-trans-aconitate forming): VS_1345.
3. 2-Methyl-trans-aconitate <=> (Z)-But-2-ene-1,2,3-tricarboxylate (R11264, EC 5.3.3.-). Catalysed by 2-methylaconitate isomerase: VS_1346.
4. (Z)-But-2-ene-1,2,3-tricarboxylate <=> (2S,3R)-3-Hydroxybutane-1,2,3-tricarboxylate. (2S,3R)-3-Hydroxybutane-1,2,3-tricarboxylate <=> (Z)-But-2-ene-1,2,3-tricarboxylate + H2O (R04425, EC 4.2.1.99). Catalysed by aconitate hydratase 2 / 2-methylisocitrate dehydratase: VS_2522.
5. (2S,3R)-3-Hydroxybutane-1,2,3-tricarboxylate <=> Succinate. (2S,3R)-3-Hydroxybutane-1,2,3-tricarboxylate <=> Pyruvate + Succinate (R00409, EC 4.1.3.30). Catalysed by isocitrate/methylisocitrate lyase: VS_II0264; methylisocitrate lyase: VS_1343.
6. Succinate => Fumarate. Quinone + Succinate <=> Hydroquinone + Fumarate (R02164, EC 1.3.5.1). Catalysed by succinate dehydrogenase flavoprotein subunit: VS_2246; succinate dehydrogenase iron-sulfur subunit: VS_2244; succinate dehydrogenase cytochrome b subunit: VS_2248; succinate dehydrogenase membrane anchor subunit: VS_2247; succinate dehydrogenase flavoprotein subunit: VS_0248; succinate dehydrogenase iron-sulfur subunit: VS_0247; succinate dehydrogenase subunit C: VS_0246; succinate dehydrogenase subunit D: VS_0245.
7. Fumarate => (S)-Malate. (S)-Malate <=> Fumarate + H2O (R01082, EC 4.2.1.2). Catalysed by fumarate hydratase, class I: VS_1797; fumarate hydratase, class II: VS_2937.
8. (S)-Malate => Oxaloacetate. (S)-Malate + NAD+ <=> Oxaloacetate + NADH + H+ (R00342, EC 1.1.1.37). Catalysed by malate dehydrogenase: VS_0358.

Further reactions:
  Propenoyl-CoA <=> 3-Hydroxypropionyl-CoA. 3-Hydroxypropionyl-CoA <=> Propenoyl-CoA + H2O (R03045, EC 4.2.1.17). Catalysed by 3-hydroxyacyl-CoA dehydrogenase / enoyl-CoA hydratase / 3-hydroxybutyryl-CoA epimerase: VS_0865; 3-hydroxyacyl-CoA dehydrogenase / enoyl-CoA hydratase / 3-hydroxybutyryl-CoA epimerase / enoyl-CoA isomerase: VS_0041.
  Propanoyl-CoA <=> Propionyladenylate. Propionyladenylate + CoA <=> AMP + Propanoyl-CoA (R00926, EC 6.2.1.1, 6.2.1.17). Catalysed by acetyl-CoA synthetase: VS_2942; propionyl-CoA synthetase: VS_1347.
  Propionyladenylate <=> Propanoate. ATP + Propanoate <=> Diphosphate + Propionyladenylate (R01354, EC 6.2.1.1, 6.2.1.17). Catalysed by acetyl-CoA synthetase: VS_2942; propionyl-CoA synthetase: VS_1347.
  Propanoyl phosphate <=> Propanoyl-CoA. Propanoyl-CoA + Orthophosphate <=> Propanoyl phosphate + CoA (R00921, EC 2.3.1.8). Catalysed by phosphate acetyltransferase: VS_0997.
  2-Oxobutanoate <=> Propanoyl-CoA. 2-Oxobutanoate + CoA <=> Propanoyl-CoA + Formate (R06987, EC 2.3.1.54). Catalysed by formate C-acetyltransferase: VS_1052.
  Enzyme N6-(dihydrolipoyl)lysine => Enzyme N6-(lipoyl)lysine. Enzyme N6-(dihydrolipoyl)lysine + NAD+ <=> Enzyme N6-(lipoyl)lysine + NADH + H+ (R07618, EC 1.8.1.4). Catalysed by dihydrolipoyl dehydrogenase: VS_2540, VS_2881.
  Propanoate <=> Propanoyl phosphate. ATP + Propanoate <=> ADP + Propanoyl phosphate (R01353, EC 2.7.2.1). Catalysed by acetate kinase: VS_0998, VS_II1135.
  Propenoyl-CoA => Propanoyl-CoA. Propanoyl-CoA + NADP+ <=> Propenoyl-CoA + NADPH + H+ (R00919, EC 1.3.1.-). Catalysed by acrylyl-CoA reductase (NADPH): VS_0039.
  Acetyl-CoA => Malonyl-CoA. ATP + Acetyl-CoA + HCO3- <=> ADP + Orthophosphate + Malonyl-CoA (R00742, EC 6.4.1.2). Catalysed by acetyl-CoA carboxylase, biotin carboxylase subunit: VS_2945; acetyl-CoA carboxylase carboxyl transferase subunit alpha: VS_2336; acetyl-CoA carboxylase carboxyl transferase subunit beta: VS_0904; acetyl-CoA carboxylase biotin carboxyl carrier protein: VS_2944.
  Succinate <=> Succinyl-CoA. ATP + Succinate + CoA <=> ADP + Orthophosphate + Succinyl-CoA (R00405, EC 6.2.1.5). Catalysed by succinyl-CoA synthetase alpha subunit: VS_2240; succinyl-CoA synthetase beta subunit: VS_2241.
  Glycerone phosphate => Methylglyoxal. Glycerone phosphate <=> Methylglyoxal + Orthophosphate (R01016, EC 4.2.3.3). Catalysed by methylglyoxal synthase: VS_II1055.
  Methylglyoxal => Hydroxyacetone. Methylglyoxal + NADPH + H+ <=> Hydroxyacetone + NADP+ (R02528, EC 1.1.1.-). Catalysed by NADP-dependent alcohol dehydrogenase: VS_II0535.

Compounds on the reference map, across all species:
Acetyl-CoA; Succinate; Thiamin diphosphate; Malonyl-CoA; Succinyl-CoA; beta-Alanine; Propanoyl-CoA; 2-Oxobutanoate; Glycerone phosphate; Propanoate; (S)-Lactate; 3-Oxopropanoate; (S)-Lactaldehyde; Propanal; Acrylic acid; Methylglyoxal; Propane-1,2-diol; (S)-Methylmalonyl-CoA; Propynoate; Lactoyl-CoA; Propenoyl-CoA; 3-Hydroxypropanoate; (R)-Methylmalonyl-CoA; Methylmalonate; 2-Methylcitrate; beta-Alanyl-CoA; Propanoyl phosphate; (Z)-But-2-ene-1,2,3-tricarboxylate; (2S,3R)-3-Hydroxybutane-1,2,3-tricarboxylate; Hydroxyacetone; 3-Hydroxypropionyl-CoA; Propane-1-ol; Propionyladenylate; 2-Hydroxybutanoic acid; 3-Oxopropionyl-CoA; (S)-Methylmalonate semialdehyde; Enzyme N6-(lipoyl)lysine; Enzyme N6-(dihydrolipoyl)lysine; 2-(alpha-Hydroxypropyl)thiamine diphosphate; Enzyme N6-(S-propyldihydrolipoyl)lysine; 2-Methyl-trans-aconitate

This pathway is Propanoate metabolism - Vibrio atlanticus.
KEGG pathway vsp00640
Class: Metabolism > Carbohydrate metabolism

Modules complete in this genome:
  Methylcitrate cycle (M00982)

Related pathways:
  Glycolysis / Gluconeogenesis; Citrate cycle (TCA cycle); Glycine, serine and threonine metabolism; Cysteine and methionine metabolism; Valine, leucine and isoleucine degradation; beta-Alanine metabolism; Pyruvate metabolism; C5-Branched dibasic acid metabolism; Pantothenate and CoA biosynthesis
